Pathway: Valine, leucine and isoleucine degradation - Cellulophaga baltica NN016038
KEGG pathway cbal00280
Organism: Cellulophaga baltica NN016038 (Prokaryotes > Bacteria > Bacteroidota > Cellulophaga)
The steps and any description are KEGG's general ones. This genome's genes are matched to them by orthology.
Class: Metabolism > Amino acid metabolism

Propanoyl-CoA metabolism, propanoyl-CoA => succinyl-CoA (module M00741, partly present)
(1) Propanoyl-CoA => (S)-Methylmalonyl-CoA. Reaction R01859. No gene is listed for this step.
(2) (S)-Methylmalonyl-CoA <=> (R)-Methylmalonyl-CoA. (R)-Methylmalonyl-CoA <=> (S)-Methylmalonyl-CoA (R02765, EC 5.1.99.1). Catalysed by methylmalonyl-CoA/ethylmalonyl-CoA epimerase: M667_04780.
(3) (R)-Methylmalonyl-CoA <=> Succinyl-CoA (R00833, EC 5.4.99.2). Catalysed by methylmalonyl-CoA mutase: M667_11090, M667_11095.

Further reactions
* L-Leucine <=> 4-Methyl-2-oxopentanoate. L-Leucine + 2-Oxoglutarate <=> 4-Methyl-2-oxopentanoate + L-Glutamate (R01090, EC 2.6.1.42). Catalysed by branched-chain amino acid aminotransferase: M667_13510, M667_19315.
* 4-Methyl-2-oxopentanoate + Thiamin diphosphate => 3-Methyl-1-hydroxybutyl-ThPP. 4-Methyl-2-oxopentanoate + Thiamin diphosphate <=> 3-Methyl-1-hydroxybutyl-ThPP + CO2 (R07601, EC 1.2.4.4). Catalysed by 2-oxoisovalerate dehydrogenase E1 component: M667_15670.
* 3-Methyl-1-hydroxybutyl-ThPP + Enzyme N6-(lipoyl)lysine <=> [Dihydrolipoyllysine-residue (2-methylpropanoyl)transferase] S-(3-methylbutanoyl)dihydrolipoyllysine + Thiamin diphosphate (R07602, EC 1.2.4.4). Catalysed by 2-oxoisovalerate dehydrogenase E1 component: M667_15670.
* Enzyme N6-(dihydrolipoyl)lysine => Enzyme N6-(lipoyl)lysine. Enzyme N6-(dihydrolipoyl)lysine + NAD+ <=> Enzyme N6-(lipoyl)lysine + NADH + H+ (R07618, EC 1.8.1.4). Catalysed by dihydrolipoyl dehydrogenase: M667_11300, M667_14840.
* 3-Methylcrotonyl-CoA => 3-Methylglutaconyl-CoA. ATP + 3-Methylcrotonyl-CoA + HCO3- <=> ADP + Orthophosphate + 3-Methylglutaconyl-CoA (R04138, EC 6.4.1.4). Catalysed by 3-methylcrotonyl-CoA carboxylase beta subunit: M667_13890.
* (S)-3-Hydroxy-3-methylglutaryl-CoA => Acetoacetate. (S)-3-Hydroxy-3-methylglutaryl-CoA <=> Acetyl-CoA + Acetoacetate (R01360, EC 4.1.3.4). Catalysed by hydroxymethylglutaryl-CoA lyase: M667_19155.
* 3-Methyl-2-oxobutanoic acid + Thiamin diphosphate => 2-Methyl-1-hydroxypropyl-ThPP. 3-Methyl-2-oxobutanoic acid + Thiamin diphosphate <=> 2-Methyl-1-hydroxypropyl-ThPP + CO2 (R07599, EC 1.2.4.4). Catalysed by 2-oxoisovalerate dehydrogenase E1 component: M667_15670.
* 2-Methyl-1-hydroxypropyl-ThPP + Enzyme N6-(lipoyl)lysine <=> [Dihydrolipoyllysine-residue (2-methylpropanoyl)transferase] S-(2-methylpropanoyl)dihydrolipoyllysine + Thiamin diphosphate (R07600, EC 1.2.4.4). Catalysed by 2-oxoisovalerate dehydrogenase E1 component: M667_15670.
* (S)-3-Methyl-2-oxopentanoic acid + Thiamin diphosphate => 2-Methyl-1-hydroxybutyl-ThPP. (S)-3-Methyl-2-oxopentanoic acid + Thiamin diphosphate <=> 2-Methyl-1-hydroxybutyl-ThPP + CO2 (R07603, EC 1.2.4.4). Catalysed by 2-oxoisovalerate dehydrogenase E1 component: M667_15670.
* Enzyme N6-(lipoyl)lysine + 2-Methyl-1-hydroxybutyl-ThPP => [Dihydrolipoyllysine-residue (2-methylpropanoyl)transferase] S-(2-methylbutanoyl)dihydrolipoyllysine + Thiamin diphosphate. 2-Methyl-1-hydroxybutyl-ThPP + Enzyme N6-(lipoyl)lysine <=> [Dihydrolipoyllysine-residue (2-methylpropanoyl)transferase] S-(2-methylbutanoyl)dihydrolipoyllysine + Thiamin diphosphate (R07604, EC 1.2.4.4). Catalysed by 2-oxoisovalerate dehydrogenase E1 component: M667_15670.
* 2-Methylacetoacetyl-CoA => Propanoyl-CoA + Acetyl-CoA. Propanoyl-CoA + Acetyl-CoA <=> CoA + 2-Methylacetoacetyl-CoA (R00927, EC 2.3.1.16). Catalysed by acetyl-CoA acyltransferase: M667_18285.
* Acetyl-CoA <=> Acetoacetyl-CoA. 2 Acetyl-CoA <=> CoA + Acetoacetyl-CoA (R00238, EC 2.3.1.16, 2.3.1.9). Catalysed by acetyl-CoA C-acetyltransferase: M667_11620; acetyl-CoA acyltransferase: M667_18285.
* (S)-Methylmalonate semialdehyde => Methylmalonate. (S)-Methylmalonate semialdehyde + NAD+ + H2O <=> Methylmalonate + NADH + H+ (R03869, EC 1.2.1.3). Catalysed by aldehyde dehydrogenase (NAD+): M667_14935.
* Acetoacetate <=> Acetoacetyl-CoA. Succinyl-CoA + Acetoacetate <=> Succinate + Acetoacetyl-CoA (R00410, EC 2.8.3.5). Catalysed by 3-oxoacid CoA-transferase subunit A: M667_05260; 3-oxoacid CoA-transferase subunit B: M667_05255.
* L-Valine <=> 3-Methyl-2-oxobutanoic acid. L-Valine + 2-Oxoglutarate <=> 3-Methyl-2-oxobutanoic acid + L-Glutamate (R01214, EC 2.6.1.42). Catalysed by branched-chain amino acid aminotransferase: M667_13510, M667_19315.
* L-Isoleucine <=> (S)-3-Methyl-2-oxopentanoic acid. L-Isoleucine + 2-Oxoglutarate <=> (S)-3-Methyl-2-oxopentanoic acid + L-Glutamate (R02199, EC 2.6.1.42). Catalysed by branched-chain amino acid aminotransferase: M667_13510, M667_19315.
